A KEGG organism pathway
Organism: Kwoniella bestiolae (Eukaryotes > Fungi > Basidiomycetes > Tremellomycetes)
Projected from a reference pathway through KEGG orthologs, so not all of it need apply to this organism.

[Reaction sequence 1 (genes listed for only part of it)]
(1) L-Tryptophan => L-Formylkynurenine. L-Tryptophan + Oxygen <=> L-Formylkynurenine (R00678, EC 1.13.11.52). Catalysed by indoleamine 2,3-dioxygenase: I302_104234 (30207342).
(2) L-Formylkynurenine => L-Kynurenine. Reaction R01959. No gene is listed for this step.
(3) L-Kynurenine => 3-Hydroxy-L-kynurenine. L-Kynurenine + Oxygen + NADPH + H+ <=> 3-Hydroxy-L-kynurenine + NADP+ + H2O (R01960, EC 1.14.13.9). Catalysed by kynurenine 3-monooxygenase: I302_104119 (30207226).
(4) 3-Hydroxy-L-kynurenine => 3-Hydroxyanthranilate. 3-Hydroxy-L-kynurenine + H2O <=> 3-Hydroxyanthranilate + L-Alanine (R02668, EC 3.7.1.3). Catalysed by kynureninase: I302_104091 (30207196).
(5) 3-Hydroxyanthranilate => 2-Amino-3-carboxymuconate semialdehyde. 3-Hydroxyanthranilate + Oxygen <=> 2-Amino-3-carboxymuconate semialdehyde (R02665, EC 1.13.11.6). Catalysed by 3-hydroxyanthranilate 3,4-dioxygenase: I302_104744 (30213585).
(6) 2-Amino-3-carboxymuconate semialdehyde => 2-Aminomuconate semialdehyde. Reaction R04323. No gene is listed for this step.
(7) 2-Aminomuconate semialdehyde => 2-Aminomuconate. Reaction R03889. No gene is listed for this step.

[Further reactions]
  5-Hydroxy-L-tryptophan => Serotonin. 5-Hydroxy-L-tryptophan <=> Serotonin + CO2 (R02701, EC 4.1.1.28). Catalysed by aromatic-L-amino-acid/L-tryptophan decarboxylase: I302_100581 (30208355).
  L-Tryptophan => Tryptamine. L-Tryptophan <=> Tryptamine + CO2 (R00685, EC 4.1.1.105, 4.1.1.28). Catalysed by aromatic-L-amino-acid/L-tryptophan decarboxylase: I302_100581.
  3-Hydroxyanthranilate => Cinnavalininate. 2 3-Hydroxyanthranilate + 4 Oxygen <=> Cinnavalininate + 2 Superoxide + 2 Hydrogen peroxide + 2 H+ (R02670, EC 1.11.1.6). Catalysed by catalase: I302_101913 (30204994), I302_102512 (30205601), I302_105763 (30209284), I302_105391 (30213071), I302_104754 (30213575).
  Indole-3-acetaldehyde => Indole-3-acetate. Indole-3-acetaldehyde + NAD+ + H2O <=> Indole-3-acetate + NADH + H+ (R02678, EC 1.2.1.3). Catalysed by aldehyde dehydrogenase (NAD+): I302_102644 (30205733), I302_100006 (30207777), I302_101050 (30208825), I302_107229 (30211435), I302_108567 (30211459), I302_107929 (30212106); aldehyde dehydrogenase family 7 member A1: I302_103007 (30206102).
  (Indol-3-yl)acetamide => Indole-3-acetate. (Indol-3-yl)acetamide + H2O <=> Indole-3-acetate + Ammonia (R03096, EC 3.5.1.4). Catalysed by amidase: I302_101322 (30204404), I302_102677 (30205770), I302_104259 (30207366), I302_107938 (30212098), I302_108811 (30212348), I302_105120 (30212806).
  L-Tryptophan => Indolepyruvate. L-Tryptophan + 2-Oxoglutarate <=> Indolepyruvate + L-Glutamate (R00684, EC 2.6.1.27). Catalysed by tryptophan aminotransferase: I302_101495 (30204577).
  3-Indoleacetonitrile => Indole-3-acetate. 3-Indoleacetonitrile + 2 H2O <=> Indole-3-acetate + Ammonia (R03093, EC 3.5.5.1). Catalysed by nitrilase: I302_105573 (30209091).
  L-Formylkynurenine => Formylanthranilate. L-Formylkynurenine + H2O <=> Formylanthranilate + L-Alanine (R03936, EC 3.7.1.3). Catalysed by kynureninase: I302_104091.
  L-Kynurenine => Anthranilate. L-Kynurenine + H2O <=> Anthranilate + L-Alanine (R00987, EC 3.7.1.3). Catalysed by kynureninase: I302_104091.
  L-Kynurenine => 4-(2-Aminophenyl)-2,4-dioxobutanoate. L-Kynurenine + 2-Oxoglutarate <=> 4-(2-Aminophenyl)-2,4-dioxobutanoate + L-Glutamate (R01956, EC 2.6.1.7). Catalysed by kynurenine aminotransferase: I302_105661 (30209178).
  3-Hydroxy-L-kynurenine => 4-(2-Amino-3-hydroxyphenyl)-2,4-dioxobutanoate. 3-Hydroxy-L-kynurenine + 2-Oxoglutarate <=> 4-(2-Amino-3-hydroxyphenyl)-2,4-dioxobutanoate + L-Glutamate (R04171, EC 2.6.1.7). Catalysed by kynurenine aminotransferase: I302_105661.
  2-Oxoadipate => Glutaryl-CoA. 2-Oxoadipate + CoA + NAD+ <=> Glutaryl-CoA + CO2 + NADH + H+ (R01933, EC 1.2.1.-). Catalysed by dihydrolipoyl dehydrogenase: I302_100684 (30208458); 2-oxoglutarate dehydrogenase E2 component (dihydrolipoamide succinyltransferase): I302_105354 (30213037); 2-oxoadipate dehydrogenase E1 component: I302_101928 (30205010).
  Glutaryl-CoA => Crotonoyl-CoA. Glutaryl-CoA + Electron-transferring flavoprotein <=> Crotonoyl-CoA + Reduced electron-transferring flavoprotein + CO2 (R02488, EC 1.3.8.6). Catalysed by glutaryl-CoA dehydrogenase: I302_109011 (30212552).
  Crotonoyl-CoA => (S)-3-Hydroxybutanoyl-CoA. (S)-3-Hydroxybutanoyl-CoA <=> Crotonoyl-CoA + H2O (R03026, EC 4.2.1.17). Catalysed by enoyl-CoA hydratase: I302_106313 (30209836).
  (S)-3-Hydroxybutanoyl-CoA => Acetoacetyl-CoA. (S)-3-Hydroxybutanoyl-CoA + NAD+ <=> Acetoacetyl-CoA + NADH + H+ (R01975, EC 1.1.1.35). Catalysed by 3-hydroxyacyl-CoA dehydrogenase: I302_108251 (30211782), I302_107944 (30212091).
  Acetoacetyl-CoA => Acetyl-CoA. 2 Acetyl-CoA <=> CoA + Acetoacetyl-CoA (R00238, EC 2.3.1.9). Catalysed by acetyl-CoA C-acetyltransferase: I302_102347 (30205439).
  5-Hydroxy-L-tryptophan => 5-Hydroxyindolepyruvate. 5-Hydroxy-L-tryptophan + 2-Oxoglutarate <=> 5-Hydroxyindolepyruvate + L-Glutamate (R02700, EC 2.6.1.27). Catalysed by tryptophan aminotransferase: I302_101495.
  5-Hydroxy-L-tryptophan => 5-Hydroxy-N-formylkynurenine. 5-Hydroxy-L-tryptophan + Oxygen <=> 5-Hydroxy-N-formylkynurenine (R02702, EC 1.13.11.52). Catalysed by indoleamine 2,3-dioxygenase: I302_104234.
  5-Hydroxykynurenine => 5-Hydroxykynurenamine. 5-Hydroxykynurenamine + CO2 <=> 5-Hydroxykynurenine (R04909, EC 4.1.1.28). Catalysed by aromatic-L-amino-acid/L-tryptophan decarboxylase: I302_100581.
  5-Hydroxyindoleacetaldehyde => 5-Hydroxyindoleacetate. 5-Hydroxyindoleacetaldehyde + NAD+ + H2O <=> 5-Hydroxyindoleacetate + H+ + NADH (R04903, EC 1.2.1.3). Catalysed by aldehyde dehydrogenase (NAD+): I302_102644, I302_100006, I302_101050, I302_107229, I302_108567, I302_107929; aldehyde dehydrogenase family 7 member A1: I302_103007.
  Serotonin => Formyl-5-hydroxykynurenamine. Serotonin + Oxygen <=> Formyl-5-hydroxykynurenamine (R02909, EC 1.13.11.52). Catalysed by indoleamine 2,3-dioxygenase: I302_104234.
  Melatonin => Formyl-N-acetyl-5-methoxykynurenamine. Melatonin + Oxygen <=> Formyl-N-acetyl-5-methoxykynurenamine (R03628, EC 1.13.11.52). Catalysed by indoleamine 2,3-dioxygenase: I302_104234.

[Other genes on the map]
  I302_103036 (30206131): (RefSeq) uncharacterized protein [K00838; EC 2.6.1.57, 2.6.1.39, 2.6.1.27, 2.6.1.5]
  I302_105038 (30213287): (RefSeq) uncharacterized protein [K00838; EC 2.6.1.57, 2.6.1.39, 2.6.1.27, 2.6.1.5]

This pathway is Tryptophan metabolism - Kwoniella bestiolae.
KEGG pathway kbi00380
Class: Metabolism > Amino acid metabolism
